Organism: Epilithonimonas zeae. Proteins placed by automatic annotation (unreviewed entries).

Sub-pathway: 3-deoxy-D-manno-octulosonate from D-ribulose 5-phosphate
Step 2 of 3: 3-deoxy-8-phosphooctulonate synthase (EC 2.5.1.55). Genes: SAMN05444409_0390 (A0A1N6E929)
  D-arabinose 5-phosphate + phosphoenolpyruvate + H2O = 3-deoxy-alpha-D-manno-2-octulosonate-8-phosphate + phosphate [RHEA:14053]

Pathway: 3-deoxy-D-manno-octulosonate biosynthesis (carbohydrate biosynthesis) in Epilithonimonas zeae.
